One subsystem of AGORA2 Bacteroides thetaiotaomicron ERR2221274, a genome-scale metabolic model of Bacteroides thetaiotaomicron ERR2221274, version 2.01: 54 reactions and 25 genes.

reaction | equation | compartment | EC | gene rule | PMID
2,3-Cyclic UMP 3-nucleotidohydrolase | 2,3-cyclic UMP(1-) + Water → 3-UMP(2-) + proton | cytosol | 3.1.4.16 | ERR2221274.contigs.RAST.CDS.2106 | -
2,3-Cyclic CMP 3-nucleotidohydrolase | 2,3-Cyclic CMP + Water → 3-cmp + proton | cytosol | 3.1.4.16 | ERR2221274.contigs.RAST.CDS.2106 | -
2,3-Cyclic AMP 3-nucleotidohydrolase | 2,3-Cyclic AMP + Water → 3-AMP(2-) + proton | cytosol | 3.1.4.16 | ERR2221274.contigs.RAST.CDS.2106 | -
2,3-Cyclic GMP 3-nucleotidohydrolase | 2,3-Cyclic GMP + Water → 3-GMP + proton | cytosol | 3.1.4.16 | ERR2221274.contigs.RAST.CDS.2106 | -
Adenylate Kinase | AMP + ATP ⇌ 2 ADP | cytosol | 2.7.4.3 | ERR2221274.contigs.RAST.CDS.4462 | -
adenylate kinase (Inorganic triphosphate) | AMP + triphosphate(5-) ⇌ ADP + Diphosphate | cytosol | 2.7.4.3 | ERR2221274.contigs.RAST.CDS.4462 | -
Adenylosuccinate Synthase | L-aspartate + GTP + IMP → N6-(1,2-Dicarboxyethyl)-AMP + GDP + 2 proton + hydrogenphosphate | cytosol | 6.3.4.4 | ERR2221274.contigs.RAST.CDS.1823 | -
AMP nucleosidase | AMP + Water → Adenine + alpha-D-Ribose 5-phosphate | cytosol | 3.2.2.4 | ERR2221274.contigs.RAST.CDS.496 | -
Purine-Nucleoside Phosphorylase (Adenosine) | Adenosine + hydrogenphosphate ⇌ Adenine + alpha-D-Ribose 1-phosphate | cytosol | 2.4.2.1 | ERR2221274.contigs.RAST.CDS.2600 or ERR2221274.contigs.RAST.CDS.3595 | -
Purine-Nucleoside Phosphorylase (Xanthosine) | hydrogenphosphate + xanthosine ⇌ alpha-D-Ribose 1-phosphate + Xanthine | cytosol | 2.4.2.-, 2.4.2.1 | ERR2221274.contigs.RAST.CDS.2600 or ERR2221274.contigs.RAST.CDS.3595 | -
3, 5-Bisphosphate Nucleotidase | Water + adenosine 3,5-bismonophosphate(4-) → AMP + hydrogenphosphate | cytosol | 3.1.3.7, 3.1.3.97 | ERR2221274.contigs.RAST.CDS.2128 | -
ATPcytidine 5-Phosphotransferase | ATP + Cytidine → ADP + CMP + proton | cytosol | 2.7.1.213, 2.7.1.48 | ERR2221274.contigs.RAST.CDS.1579 or ERR2221274.contigs.RAST.CDS.4284 | -
cytidine kinase (GTP) | Cytidine + GTP → CMP + GDP + proton | cytosol | 2.7.1.213, 2.7.1.48 | ERR2221274.contigs.RAST.CDS.1579 or ERR2221274.contigs.RAST.CDS.4284 | -
Cytidylate Kinase (CMP) | ATP + CMP ⇌ ADP + CDP | cytosol | 2.7.4.14, 2.7.4.25 | ERR2221274.contigs.RAST.CDS.5362 or ERR2221274.contigs.RAST.CDS.2443 | -
Nucleoside-Diphosphate Kinase (ATP:CDP) | ATP + CDP ⇌ ADP + CTP | cytosol | 2.7.4.6 | ERR2221274.contigs.RAST.CDS.4651 | -
ribonucleoside-triphosphate reductase (CTP) | CTP + Reduced thioredoxin → dCTP + Water + Oxidized thioredoxin | cytosol | 1.17.4.2 | ERR2221274.contigs.RAST.CDS.2510 | -
Nucleoside-Diphosphate Kinase (ATP:dCDP) | ATP + dCDP ⇌ ADP + dCTP | cytosol | 2.7.4.6 | ERR2221274.contigs.RAST.CDS.4651 | -
Cytidylate Kinase (dCMP) | ATP + dCMP ⇌ ADP + dCDP | cytosol | 2.7.4.13, 2.7.4.14, 2.7.4.25 | ERR2221274.contigs.RAST.CDS.5362 or ERR2221274.contigs.RAST.CDS.2443 | -
Deoxyguanylate Kinase (dGMP:ATP) | ATP + dGMP ⇌ ADP + dGDP | cytosol | 2.7.4.12, 2.7.4.13, 2.7.4.8 | ERR2221274.contigs.RAST.CDS.2498 | -
Nucleoside-Diphosphate Kinase (ATP:dGDP) | ATP + dGDP ⇌ ADP + dGTP | cytosol | 2.7.4.6 | ERR2221274.contigs.RAST.CDS.4651 | -
Deoxyuridine Kinase (ATP:Deoxyuridine) | ATP + Deoxyuridine → ADP + dUMP + proton | cytosol | 2.7.1.145, 2.7.1.21 | ERR2221274.contigs.RAST.CDS.433 | -
Thymidylate Synthase | dUMP + 5,10-Methylenetetrahydrofolate → 7,8-Dihydrofolate + dTMP | cytosol | 2.1.1.45 | ERR2221274.contigs.RAST.CDS.2456 | -
DTMP Kinase | ATP + dTMP → ADP + dTDP | cytosol | 2.7.4.12, 2.7.4.13, 2.7.4.9 | - | -
Nucleoside-Diphosphate Kinase (ATP:dTDP) | ATP + dTDP ⇌ ADP + dTTP | cytosol | 2.7.4.6 | ERR2221274.contigs.RAST.CDS.4651 | -
Deoxyuridine Phosphorylase | Deoxyuridine + hydrogenphosphate ⇌ 2-Deoxy-D-ribose 1-phosphate + uracil | cytosol | 2.4.2.1, 2.4.2.2, 2.4.2.3, 2.4.2.4 | ERR2221274.contigs.RAST.CDS.2600 or ERR2221274.contigs.RAST.CDS.3595 | -
IMP Dehydrogenase | Water + IMP + Nicotinamide adenine dinucleotide → proton + Nicotinamide adenine dinucleotide - reduced + Xanthosine 5-phosphate | cytosol | 1.1.1.205 | ERR2221274.contigs.RAST.CDS.4572 | -
GMP Synthase | ATP + L-glutamine + Water + Xanthosine 5-phosphate → AMP + L-glutamate + GMP + 2 proton + Diphosphate | cytosol | 6.3.5.2 | - | -
Guanylate Kinase (GMP:ATP) | ATP + GMP ⇌ ADP + GDP | cytosol | 2.7.4.8 | ERR2221274.contigs.RAST.CDS.2498 | -
guanylate kinase (GMPdATP) | dATP + GMP ⇌ dADP + GDP | cytosol | 2.7.4.8 | ERR2221274.contigs.RAST.CDS.2498 | -
Nucleoside-Diphosphate Kinase (ATP:dADP) | ATP + dADP ⇌ ADP + dATP | cytosol | 2.7.4.6 | ERR2221274.contigs.RAST.CDS.4651 | -
ATP:AMP Phosphotransferase Ec:2.7.4.11 | ATP + dAMP(2-) ⇌ ADP + dADP | cytosol | 2.7.4.11 | ERR2221274.contigs.RAST.CDS.4462 | -
5-Nucleotidase (GMP) | GMP + Water → Guanosine + hydrogenphosphate | cytosol | 3.1.3.5 | ERR2221274.contigs.RAST.CDS.1630 or ERR2221274.contigs.RAST.CDS.1629 or ERR2221274.contigs.RAST.CDS.2106 | -
Guanosine ribohydrolase | Guanosine + Water → Guanine + D-ribose | cytosol | 3.2.2.1 | ERR2221274.contigs.RAST.CDS.5198 | -
5-Nucleotidase (XMP) | Water + Xanthosine 5-phosphate → hydrogenphosphate + xanthosine | cytosol | 3.1.3.5 | ERR2221274.contigs.RAST.CDS.1630 or ERR2221274.contigs.RAST.CDS.1629 or ERR2221274.contigs.RAST.CDS.2106 | -
Xanthosine hydrolase | Water + xanthosine → D-ribose + Xanthine | cytosol | 3.2.2.8 | ERR2221274.contigs.RAST.CDS.5198 | -
Inosine hydrolase | Water + Inosine → Hypoxanthine + D-ribose | cytosol | 3.2.2.8 | ERR2221274.contigs.RAST.CDS.5198 | -
Nucleoside-Diphosphate Kinase (ATP:GDP) | ATP + GDP ⇌ ADP + GTP | cytosol | 2.7.4.6 | ERR2221274.contigs.RAST.CDS.4651 | -
Nucleoside-Diphosphate Kinase (ATP:UDP) | ATP + UDP ⇌ ADP + UTP | cytosol | 2.7.4.6 | ERR2221274.contigs.RAST.CDS.4651 | -
CTP Synthase (NH3) | ATP + Ammonium + UTP → ADP + CTP + 2 proton + hydrogenphosphate | cytosol | 6.3.4.2 | ERR2221274.contigs.RAST.CDS.2802 | -
UTPcytidine 5-phosphotransferase | Cytidine + UTP → CMP + proton + UDP | cytosol | 2.7.1.48 | ERR2221274.contigs.RAST.CDS.4284 or ERR2221274.contigs.RAST.CDS.1579 | -
ribonucleoside-triphosphate reductase (UTP) | Reduced thioredoxin + UTP → dUTP + Water + Oxidized thioredoxin | cytosol | 1.17.4.2 | ERR2221274.contigs.RAST.CDS.2510 | -
Nucleoside-Diphosphate Kinase (ATP:dUDP) | ATP + dUDP ⇌ ADP + dUTP | cytosol | 2.7.4.6 | ERR2221274.contigs.RAST.CDS.4651 | -
5-Nucleotidase (dAMP) | dAMP(2-) + Water → 2-deoxyadenosine + hydrogenphosphate | cytosol | 3.1.3.5, 3.1.3.89 | ERR2221274.contigs.RAST.CDS.2106 or ERR2221274.contigs.RAST.CDS.1629 or ERR2221274.contigs.RAST.CDS.1630 | -
5-Nucleotidase (AMP) | AMP + Water → Adenosine + hydrogenphosphate | cytosol | 3.1.3.5 | ERR2221274.contigs.RAST.CDS.1630 or ERR2221274.contigs.RAST.CDS.2106 or ERR2221274.contigs.RAST.CDS.1629 | -
5-Nucleotidase (dGMP) | dGMP + Water → Deoxyguanosine + hydrogenphosphate | cytosol | 3.1.3.5, 3.1.3.89 | ERR2221274.contigs.RAST.CDS.1629 or ERR2221274.contigs.RAST.CDS.2106 or ERR2221274.contigs.RAST.CDS.1630 | -
guanosine-3,5-bis(diphosphate) 3-diphosphatase | Water + Guanosine 3,5-bis(diphosphate) → GDP + Diphosphate | cytosol | 3.1.7.2 | ERR2221274.contigs.RAST.CDS.4725 | -
ribonucleoside-triphosphate reductase (ATP) | ATP + Reduced thioredoxin → dATP + Water + Oxidized thioredoxin | cytosol | 1.17.4.2 | ERR2221274.contigs.RAST.CDS.2510 | -
ribonucleoside-triphosphate reductase (GTP) | GTP + Reduced thioredoxin → dGTP + Water + Oxidized thioredoxin | cytosol | 1.17.4.2 | ERR2221274.contigs.RAST.CDS.2510 | -
Sulfate Adenylyltransferase | ATP + proton + sulfate → 5-adenylyl sulfate(2-) + Diphosphate | cytosol | 2.7.7.4 | ERR2221274.contigs.RAST.CDS.2131 or ERR2221274.contigs.RAST.CDS.2132 | -
Adenylyl-Sulfate Kinase | 5-adenylyl sulfate(2-) + ATP → ADP + proton + Phosphoadenosine phosphosulfate | cytosol | 2.7.1.25 | ERR2221274.contigs.RAST.CDS.2130 | -
Thymidine Kinase (ATP:Thymidine) | ATP + Thymidine → ADP + dTMP + proton | cytosol | 2.7.1.145, 2.7.1.21 | ERR2221274.contigs.RAST.CDS.433 | -
uridylate kinase (UMP) | ATP + UMP → ADP + UDP | cytosol | 2.7.4.22 | - | -
ITPcytidine 5-phosphotransferase | Cytidine + ITP(3-) → CMP + proton + IDP(3-) | cytosol | 2.7.4.14 | ERR2221274.contigs.RAST.CDS.2443 or ERR2221274.contigs.RAST.CDS.5362 | -
Nucleoside-Diphosphate Kinase (ATP:IDP) | ATP + IDP(3-) ⇌ ADP + ITP(3-) | cytosol | 2.7.4.6 | ERR2221274.contigs.RAST.CDS.4651 | -

Subsystem: Nucleotide interconversion